Succinyl-CoA degradation in Pseudocohnilembus persalinus

Class: Ketone metabolism. Proteins placed by automatic annotation (unreviewed entries).

Sub-pathway: acetoacetyl-CoA from succinyl-CoA
Step 1 of 1: 3-oxoacid CoA-transferase (EC 2.8.3.5). Genes: PPERSA_04983 (A0A0V0QVY3), PPERSA_04982 (A0A0V0QW18)
  a 3-oxo acid + succinyl-CoA = a 3-oxoacyl-CoA + succinate [RHEA:24564]
